MapMan bin: Phytohormone action > signalling peptides > CRP (cysteine-rich-peptide) category > EPF/EPFL-peptide activity
Species: Ananas comosus
Database: MapMan bin assignment (PLAZA 5.0)
Identifier: 11.10.2.3
Parent bin: Phytohormone action > signalling peptides > CRP (cysteine-rich-peptide) category
Child terms with annotated genes: Phytohormone action > signalling peptides > CRP (cysteine-rich-peptide) category > EPF/EPFL-peptide activity > EPF/EPFL-precursor polypeptide (11); Phytohormone action > signalling peptides > CRP (cysteine-rich-peptide) category > EPF/EPFL-peptide activity > ERF-peptide receptor (ER) (1); Phytohormone action > signalling peptides > CRP (cysteine-rich-peptide) category > EPF/EPFL-peptide activity > EPF-peptide receptor (TMM) (3)

Phytohormone action > signalling peptides > CRP (cysteine-rich-peptide) category > EPF/EPFL-peptide activity > EPF/EPFL-precursor polypeptide (11):
- Aco000218
- Aco000468
- Aco004243
- Aco009155
- Aco009925
- Aco012534
- Aco013360
- Aco014714
- Aco017399
- LOC109705927 (EPIDERMAL PATTERNING FACTOR-like protein 9)
- LOC109711815 (EPIDERMAL PATTERNING FACTOR-like protein 1)

Phytohormone action > signalling peptides > CRP (cysteine-rich-peptide) category > EPF/EPFL-peptide activity > ERF-peptide receptor (ER) (1):
- Aco023274

Phytohormone action > signalling peptides > CRP (cysteine-rich-peptide) category > EPF/EPFL-peptide activity > EPF-peptide receptor (TMM) (3):
Aco005596, LOC109715383, LOC109722233
